Organism: Setaria italica
Source: SetariaCyc table of 20230103 (computationally predicted pathway/genome database)

Reaction steps:
1. D-glucopyranose + ATP => D-glucopyranose 6-phosphate + ADP + H+ (EC 2.7.1.1, 2.7.1.2)
   enzyme: glucokinase, encoded by Seita.3G109600
2. α-D-glucose 6-phosphate <=> β-D-fructofuranose 6-phosphate (EC 5.3.1.9)
   enzyme: glucose-6-phosphate isomerase, encoded by Seita.9G071300, Seita.2G235900
3. L-glutamine + β-D-fructofuranose 6-phosphate <=> L-glutamate + D-glucosamine 6-phosphate (EC 2.6.1.16)
   enzyme: L-glutamine—D-fructose-6-phosphate aminotransferase, encoded by Seita.7G310600, Seita.8G003700
4. D-glucosamine 6-phosphate + acetyl-CoA => N-acetyl-D-glucosamine 6-phosphate + H+ + coenzyme A (EC 2.3.1.4)
   enzyme: glucosamine-6-phosphate acetyltransferase, encoded by Seita.1G297200, Seita.2G253300
5. N-acetyl-D-glucosamine 6-phosphate => N-acetyl-α-D-glucosamine 1-phosphate (EC 5.4.2.3)
   enzyme: phosphoacetylglucosamine mutase, encoded by Seita.5G152200
6. UTP + N-acetyl-α-D-glucosamine 1-phosphate + H+ => UDP-N-acetyl-α-D-glucosamine + diphosphate (EC 2.7.7.23)
   enzyme: N-acetylglucosamine-1-phosphate uridyltransferase, encoded by Seita.6G026800, Seita.7G235100
   enzyme: UDP-N-acetylglucosamine diphosphorylase, encoded by Seita.3G168600, Seita.4G242100, Seita.7G313500

Genes (13): Seita.3G109600, Seita.9G071300, Seita.2G235900, Seita.7G310600, Seita.8G003700, Seita.1G297200, Seita.2G253300, Seita.5G152200, Seita.6G026800, Seita.7G235100, Seita.3G168600, Seita.4G242100, Seita.7G313500

This is the pathway UDP-N-acetyl-D-glucosamine biosynthesis II

Identifier: UDPNACETYLGALSYN-PWY
Synonyms: UDP-N-acetylgalactosamine biosynthesis; hexosamine biosynthetic pathway
Pathway class: UDP-N-acetyl-D-glucosamine Biosynthesis
Evidence in the reference record: computational

Summary (from the reference record of this pathway):
General Information: UDP-N-acetyl-α-D-glucosamine (UDP-GlcNAc) plays an important role in protein and lipid glycosylation in eukaryotes. The glycans on cell surface glycoproteins are instrumental for cell-cell or cell-matrix interactions, although their exact function is poorly understood [PMID 8278542]. Asn (N)-linked glycans (N-glycans) are components of most membrane-associated and secreted proteins in eukaryotic cells. N-glycans are assembled by the initial step of the transfer of a synthesized dolichol-linked oligosaccharide precursor en bloc to a nascent polypeptide chain in the endoplasmic reticulum (see dolichyl-diphosphooligosaccharide biosynthesis) [PMID 17138701]. UDP-GlcNAc also involves the generation of glycosylphosphatidylinositol linkers for anchoring a variety of cell surface molecules to the plasma membrane. Glycosylphosphatidylinositol assembly initiates with the transfer of GlcNAc from UDP-GlcNAc to an L-1-phosphatidyl-inositol (see reaction an L-1-phosphatidyl-inositol + UDP-N-acetyl-α-D-glucosamine = a 6-(N-acetyl-α-D-glucosaminyl)-1-phosphatidyl-1D-myo-inositol + UDP + H+) [PMID 15772281], which is catalyzed by O-linked N-acetylglucosamine transferases (OGTs). OGT activity is required during gametogenesis and embryogenesis [PMID 12136030]. Generation of UDP-GlcNAc is possible by both de novo synthesis (this pathway) and salvage pathways, and the respective enzymes have been identified. In Arabidopsis, enzymes have been predicted to catalyze all the steps of this pathway, but their catalytic activities remain to be ascertained.
